# Fructose and mannose metabolism - Bradyrhizobium amphicarpaeae
KEGG pathway brq00051
Organism: Bradyrhizobium amphicarpaeae (Prokaryotes > Bacteria > Alphaproteobacteria > Bradyrhizobium)
Genes are placed on KEGG's reference pathway by orthology. The organism may not use every step.
Class: Metabolism > Carbohydrate metabolism

GDP-Man biosynthesis, Fru-6P => GDP-Man (module M01000, complete in this genome)
(1) D-Fructose 6-phosphate <=> D-Mannose 6-phosphate. D-Mannose 6-phosphate <=> D-Fructose 6-phosphate (R00772, EC 5.3.1.8). Catalysed by mannose-6-phosphate isomerase: CIT40_18000; mannose-1-phosphate guanylyltransferase / mannose-6-phosphate isomerase: CIT40_06215, CIT40_21540.
(2) D-Mannose 6-phosphate <=> D-Mannose 1-phosphate (R01818, EC 5.4.2.8). Catalysed by phosphomannomutase / phosphoglucomutase: CIT40_29635.
(3) D-Mannose 1-phosphate => GDP-mannose. GTP + D-Mannose 1-phosphate <=> Diphosphate + GDP-mannose (R00885, EC 2.7.7.13). Catalysed by mannose-1-phosphate guanylyltransferase / mannose-6-phosphate isomerase: CIT40_06215, CIT40_21540.

GDP-L-Fuc biosynthesis, GDP-Man => GDP-L-Fuc (module M01016, complete in this genome)
(1) GDP-mannose => GDP-4-dehydro-6-deoxy-D-mannose. GDP-mannose <=> GDP-4-dehydro-6-deoxy-D-mannose + H2O (R00888, EC 4.2.1.47). Catalysed by GDPmannose 4,6-dehydratase: gmd (CIT40_06225).
(2) GDP-4-dehydro-6-deoxy-D-mannose => GDP-L-fucose. GDP-L-fucose + NADP+ <=> GDP-4-dehydro-6-deoxy-D-mannose + NADPH + H+ (R05692, EC 1.1.1.271). Catalysed by GDP-L-fucose synthase: CIT40_06220.

Further reactions
* D-Fructose => D-Fructose 6-phosphate. ATP + D-Fructose <=> ADP + D-Fructose 6-phosphate (R00760, EC 2.7.1.4). Catalysed by fructokinase: CIT40_10640.
* D-Fructose 1,6-bisphosphate => D-Fructose 6-phosphate. D-Fructose 1,6-bisphosphate + H2O <=> D-Fructose 6-phosphate + Orthophosphate (R00762, EC 3.1.3.11). Catalysed by fructose-1,6-bisphosphatase I: CIT40_07430; fructose-1,6-bisphosphatase II / sedoheptulose-1,7-bisphosphatase: glpX (CIT40_14375).
* D-Fructose 1,6-bisphosphate <=> D-Glyceraldehyde 3-phosphate. D-Fructose 1,6-bisphosphate <=> Glycerone phosphate + D-Glyceraldehyde 3-phosphate (R01068, EC 4.1.2.13). Catalysed by fructose-bisphosphate aldolase, class I: CIT40_27470; fructose-bisphosphate aldolase, class II: fba (CIT40_07445), fba (CIT40_27465).
* D-Glyceraldehyde 3-phosphate <=> Glycerone phosphate (R01015, EC 5.3.1.1). Catalysed by triosephosphate isomerase (TIM): tpiA (CIT40_16490).
* D-Fructose 1-phosphate <=> Glycerone phosphate + D-Glyceraldehyde (R02568, EC 4.1.2.13). Catalysed by fructose-bisphosphate aldolase, class I: CIT40_27470; fructose-bisphosphate aldolase, class II: fba.
* D-Mannose => D-Mannose 6-phosphate. Protein N(pi)-phospho-L-histidine + D-Mannose <=> Protein histidine + D-Mannose 6-phosphate (R02630, EC 2.7.1.191). Catalysed by mannose PTS system EIIA component: CIT40_02090.
* GDP-mannose => GDP-D-mannuronate. GDP-mannose + H2O + 2 NAD+ <=> GDP-D-mannuronate + 2 NADH + 2 H+ (R00880, EC 1.1.1.132). Catalysed by GDP-mannose 6-dehydrogenase: CIT40_06180.
* 2-Dehydro-3-deoxy-L-rhamnonate => 2,4-Diketo-3-deoxy-L-fuconate. 2-Dehydro-3-deoxy-L-rhamnonate + NAD+ <=> 2,4-Diketo-3-deoxy-L-fuconate + NADH + H+ (R11339, EC 1.1.1.401). Catalysed by 2-dehydro-3-deoxy-L-rhamnonate dehydrogenase (NAD+): CIT40_12295.
* 2,4-Diketo-3-deoxy-L-fuconate => (S)-Lactate. 2,4-Diketo-3-deoxy-L-fuconate + H2O <=> (S)-Lactate + Pyruvate (R10691, EC 3.7.1.26). Catalysed by 2,4-didehydro-3-deoxy-L-rhamnonate hydrolase: CIT40_28385.
* D-Sorbitol <=> D-Fructose. D-Sorbitol + NAD+ <=> D-Fructose + NADH + H+ (R00875, EC 1.1.1.-). Catalysed by galactitol 2-dehydrogenase / sorbitol dehydrogenase: CIT40_10630.
* alpha-D-Glucose <=> D-Fructose (R00878, EC 5.3.1.5). Catalysed by xylose isomerase: xylA (CIT40_29815).
* L-Fuculose 1-phosphate => (S)-Lactaldehyde + Glycerone phosphate. L-Fuculose 1-phosphate <=> Glycerone phosphate + (S)-Lactaldehyde (R02262, EC 4.1.2.17). Catalysed by L-fuculose-phosphate aldolase: CIT40_23040.
* D-Allose 6-phosphate <=> D-Allulose 6-phosphate (R09030, EC 5.3.1.6). Catalysed by ribose 5-phosphate isomerase B: rpiB (CIT40_13010).
* L-Fucose => L-Fucono-1,5-lactone. L-Fucose + NAD+ <=> L-Fucono-1,5-lactone + NADH + H+ (R08926, EC 1.1.1.122). Catalysed by D-threo-aldose 1-dehydrogenase: CIT40_29795.
* L-Fucono-1,5-lactone => L-Fuconate. L-Fucono-1,5-lactone + H2O <=> L-Fuconate (R10689, EC 3.1.1.120). Catalysed by L-fucono-1,5-lactonase: CIT40_29790.
* 2-Dehydro-3-deoxy-L-fuconate => 2,4-Diketo-3-deoxy-L-fuconate. 2-Dehydro-3-deoxy-L-fuconate + NAD+ <=> 2,4-Diketo-3-deoxy-L-fuconate + NADH + H+ (R10690, EC 1.1.1.434). Catalysed by 2-dehydro-3-deoxy-L-fuconate 4-dehydrogenase: CIT40_12300.

Compounds on the reference map, across all species
D-Fructose 6-phosphate; D-Fructose; GDP-mannose; Glycerone phosphate; D-Glyceraldehyde 3-phosphate; D-Mannose; (S)-Lactate; L-Sorbose; alpha-D-Glucose; D-Mannose 6-phosphate; GDP-L-fucose; D-Fructose 1,6-bisphosphate; Mannitol; (S)-Lactaldehyde; Mannan; L-Rhamnose; D-Glyceraldehyde; D-Mannose 1-phosphate; D-Mannitol 1-phosphate; beta-D-Fructose 2,6-bisphosphate; D-Sorbitol; L-Rhamnulose; GDP-D-mannuronate; L-Fucose; D-Fructose 1-phosphate; Sorbitol 6-phosphate; L-Fuculose 1-phosphate; L-Rhamnulose 1-phosphate; GDP-4-dehydro-6-deoxy-D-mannose; Fructan; D-Allose; L-Fuconate; L-Fuculose; (Alginate)n; L-Rhamnonate; L-Rhamnofuranose; 1,4-beta-D-Mannan; Sorbose 1-phosphate; D-Allose 6-phosphate; GDP-6-deoxy-D-talose; L-Fucose 1-phosphate; L-Rhamnono-1,4-lactone; GDP-6-deoxy-D-mannose; beta-D-Fructose 2-phosphate; 2-Dehydro-3-deoxy-L-fuconate; 2-Dehydro-3-deoxy-L-rhamnonate; (beta-D-Mannuronate)n; Oligouronide with 4-deoxy-alpha-L-erythro-hex-4-enopyranuronosyl group; ADP-mannose; 2-(alpha-D-Mannosyl)-3-phosphoglycerate; 2-O-(alpha-D-Mannosyl)-D-glycerate; L-Fucono-1,5-lactone; D-Allulose 6-phosphate; 2,4-Diketo-3-deoxy-L-fuconate; alpha-L-Fucopyranose; beta-L-Fucopyranose

Modules complete in this genome
* GDP-L-Fuc biosynthesis, GDP-Man => GDP-L-Fuc (M01016)
* GDP-Man biosynthesis, Fru-6P => GDP-Man (M01000)

Related pathways
* Glycolysis / Gluconeogenesis; Galactose metabolism; Ascorbate and aldarate metabolism; Amino sugar and nucleotide sugar metabolism; Pyruvate metabolism
